# Methane metabolism - Haemophilus parainfluenzae
KEGG pathway hpr00680
Organism: Haemophilus parainfluenzae (Prokaryotes > Bacteria > other Gammaproteobacteria > Haemophilus)
The steps and any description are KEGG's general ones. This genome's genes are matched to them by orthology.
Class: Metabolism > Energy metabolism

## Serine biosynthesis, glycerate-3P => serine (module M00020, complete in this genome)
Step 1: 3-Phospho-D-glycerate => 3-Phosphonooxypyruvate. 3-Phospho-D-glycerate + NAD+ <=> 3-Phosphonooxypyruvate + NADH + H+ (R01513, EC 1.1.1.95). Catalysed by D-3-phosphoglycerate dehydrogenase / 2-oxoglutarate reductase: PARA_06450.
Step 2: 3-Phosphonooxypyruvate => O-Phospho-L-serine. O-Phospho-L-serine + 2-Oxoglutarate <=> 3-Phosphonooxypyruvate + L-Glutamate (R04173, EC 2.6.1.52). Catalysed by phosphoserine aminotransferase: PARA_13600.
Step 3: O-Phospho-L-serine => L-Serine. O-Phospho-L-serine + H2O <=> L-Serine + Orthophosphate (R00582, EC 3.1.3.3). Catalysed by phosphoserine phosphatase: PARA_01990.

## Formaldehyde assimilation, serine pathway (module M00346, partly present)
Step 1: Glycine => L-Serine. 5,10-Methylenetetrahydrofolate + Glycine + H2O <=> Tetrahydrofolate + L-Serine (R00945, EC 2.1.2.1). Catalysed by glycine hydroxymethyltransferase: PARA_01610.
Step 2: L-Serine => Hydroxypyruvate. Reaction R00588. No gene is listed for this step.
Step 3: Hydroxypyruvate => D-Glycerate. D-Glycerate + NAD+ <=> Hydroxypyruvate + NADH + H+ (R01388, EC 1.1.1.29). Catalysed by glycerate dehydrogenase: PARA_14500.
Step 4: D-Glycerate => 2-Phospho-D-glycerate. Reaction R08572. No gene is listed for this step.
Step 5: 2-Phospho-D-glycerate <=> Phosphoenolpyruvate. 2-Phospho-D-glycerate <=> Phosphoenolpyruvate + H2O (R00658, EC 4.2.1.11). Catalysed by enolase 1/2/3: PARA_03210.
Step 6: Phosphoenolpyruvate => Oxaloacetate. Orthophosphate + Oxaloacetate <=> H2O + Phosphoenolpyruvate + CO2 (R00345, EC 4.1.1.31). Catalysed by phosphoenolpyruvate carboxylase: PARA_17600.
Step 7: Oxaloacetate => (S)-Malate. (S)-Malate + NAD+ <=> Oxaloacetate + NADH + H+ (R00342, EC 1.1.1.37). Catalysed by malate dehydrogenase: PARA_14070.
Step 8: (S)-Malate => L-Malyl-CoA. Reaction R01256. No gene is listed for this step.
Step 9: L-Malyl-CoA => Glyoxylate. Reaction R00473. No gene is listed for this step.
Step 10: Glyoxylate => Glycine. Reaction R00588. No gene is listed for this step.

## Formaldehyde assimilation, xylulose monophosphate pathway (module M00344, partly present)
Step 1: Formaldehyde => Glycerone. Reaction R01440. No gene is listed for this step.
Step 2: Glycerone => Glycerone phosphate. Reaction R01011. No gene is listed for this step.
Step 3: Glycerone phosphate <=> D-Fructose 1,6-bisphosphate. D-Fructose 1,6-bisphosphate <=> Glycerone phosphate + D-Glyceraldehyde 3-phosphate (R01068, EC 4.1.2.13). Catalysed by fructose-bisphosphate aldolase, class II: PARA_08440.
Step 4: D-Fructose 1,6-bisphosphate => D-Fructose 6-phosphate. D-Fructose 1,6-bisphosphate + H2O <=> D-Fructose 6-phosphate + Orthophosphate (R00762, EC 3.1.3.11). Catalysed by fructose-1,6-bisphosphatase II: PARA_05880; fructose-1,6-bisphosphatase I: PARA_18310.

## Further reactions
* Acetate <=> Acetyl phosphate. ATP + Acetate <=> ADP + Acetyl phosphate (R00315, EC 2.7.2.1). Catalysed by acetate kinase: PARA_17240.
* Acetyl phosphate <=> Acetyl-CoA. Acetyl-CoA + Orthophosphate <=> CoA + Acetyl phosphate (R00230, EC 2.3.1.8). Catalysed by phosphate acetyltransferase: PARA_17250.
* (2R)-3-Sulfolactate => 3-Sulfopyruvate. (2R)-3-Sulfolactate + NAD+ <=> 3-Sulfopyruvate + NADH + H+ (R07136, EC 1.1.1.37). Catalysed by malate dehydrogenase: PARA_14070.
* D-Fructose 6-phosphate => D-Fructose 1,6-bisphosphate. ATP + D-Fructose 6-phosphate <=> ADP + D-Fructose 1,6-bisphosphate (R00756, EC 2.7.1.11). Catalysed by 6-phosphofructokinase 1: PARA_09800.
* L-Serine => 5,10-Methylenetetrahydromethanopterin. L-Serine + 5,6,7,8-Tetrahydromethanopterin <=> 5,10-Methylenetetrahydromethanopterin + Glycine + H2O (R09099, EC 2.1.2.1). Catalysed by glycine hydroxymethyltransferase: PARA_01610.
* 2-Phospho-D-glycerate <=> 3-Phospho-D-glycerate (R01518, EC 5.4.2.11). Catalysed by 2,3-bisphosphoglycerate-dependent phosphoglycerate mutase: PARA_04760.
* Formate => CO2. Formate + NAD+ <=> H+ + CO2 + NADH (R00519, EC 1.17.1.9). Catalysed by formate dehydrogenase major subunit: fdhF (PARA_17740); formate dehydrogenase iron-sulfur subunit: PARA_13690; formate dehydrogenase subunit gamma: PARA_13680.
* CO2 => Formate. CO2 + Hydrogen <=> Formate (R12754, EC 1.17.98.5). Catalysed by formate dehydrogenase (hydrogenase) / hydrogen-dependent carbon dioxide reductase: fdhF, fdhF (PARA_17750).

## Modules complete in this genome
* Serine biosynthesis, glycerate-3P => serine (M00020)
